Propanoate metabolism - Clostridium septicum
KEGG pathway csep00640
Organism: Clostridium septicum (Prokaryotes > Bacteria > Clostridia > Clostridium)
Genes are placed on KEGG's reference pathway by orthology. The organism may not use every step.
Class: Metabolism > Carbohydrate metabolism

Reactions:
  Propanoyl-CoA <=> Propenoyl-CoA. Electron-transferring flavoprotein + Propanoyl-CoA <=> Reduced electron-transferring flavoprotein + Propenoyl-CoA (R04432, EC 1.3.8.1). Catalysed by butyryl-CoA dehydrogenase: CP523_09560, CP523_14770.
  (Z)-But-2-ene-1,2,3-tricarboxylate <=> (2S,3R)-3-Hydroxybutane-1,2,3-tricarboxylate. (2S,3R)-3-Hydroxybutane-1,2,3-tricarboxylate <=> (Z)-But-2-ene-1,2,3-tricarboxylate + H2O (R04425, EC 4.2.1.99). Catalysed by aconitate hydratase A / 2-methylisocitrate dehydratase: CP523_08380.
  Propanoyl phosphate <=> Propanoyl-CoA. Propanoyl-CoA + Orthophosphate <=> Propanoyl phosphate + CoA (R00921, EC 2.3.1.8). Catalysed by phosphate acetyltransferase: CP523_00865; putative phosphotransacetylase: CP523_03595.
  2-Oxobutanoate <=> Propanoyl-CoA. 2-Oxobutanoate + CoA <=> Propanoyl-CoA + Formate (R06987, EC 2.3.1.54). Catalysed by formate C-acetyltransferase: CP523_01540, CP523_02030.
  Enzyme N6-(dihydrolipoyl)lysine => Enzyme N6-(lipoyl)lysine. Enzyme N6-(dihydrolipoyl)lysine + NAD+ <=> Enzyme N6-(lipoyl)lysine + NADH + H+ (R07618, EC 1.8.1.4). Catalysed by dihydrolipoyl dehydrogenase: lpdA (CP523_01595).
  Propanoate <=> Propanoyl-CoA. Acetyl-CoA + Propanoate <=> Acetate + Propanoyl-CoA (R00928, EC 2.8.3.1). Catalysed by propionate CoA-transferase: CP523_05140.
  Propanoate <=> Propanoyl phosphate. ATP + Propanoate <=> ADP + Propanoyl phosphate (R01353, EC 2.7.2.1). Catalysed by acetate kinase: CP523_00860, CP523_14710.
  Acetyl-CoA => Malonyl-CoA. ATP + Acetyl-CoA + HCO3- <=> ADP + Orthophosphate + Malonyl-CoA (R00742, EC 6.4.1.2). Catalysed by acetyl-CoA carboxylase, biotin carboxylase subunit: accC (CP523_01225); acetyl-CoA carboxylase carboxyl transferase subunit alpha: CP523_01215; acetyl-CoA carboxylase carboxyl transferase subunit beta: CP523_01220; acetyl-CoA carboxylase biotin carboxyl carrier protein: accB (CP523_01235).
  2-Hydroxybutanoic acid <=> 2-Oxobutanoate. 2-Hydroxybutanoic acid + NAD+ <=> 2-Oxobutanoate + NADH + H+ (R01000, EC 1.1.1.27). Catalysed by L-lactate dehydrogenase: CP523_06840, CP523_15575.
  Glycerone phosphate => Methylglyoxal. Glycerone phosphate <=> Methylglyoxal + Orthophosphate (R01016, EC 4.2.3.3). Catalysed by methylglyoxal synthase: CP523_13400.
  Hydroxyacetone => Propane-1,2-diol. Propane-1,2-diol + NAD+ <=> Hydroxyacetone + NADH + H+ (R10717, EC 1.1.1.6). Catalysed by glycerol dehydrogenase: gldA (CP523_00260).
  (S)-Lactaldehyde <=> Methylglyoxal. (S)-Lactaldehyde + NAD+ <=> Methylglyoxal + NADH + H+ (R10715, EC 1.1.1.6). Catalysed by glycerol dehydrogenase: gldA.
  (S)-Lactate <=> Lactoyl-CoA. Lactoyl-CoA + Propanoate <=> (S)-Lactate + Propanoyl-CoA (R01449, EC 2.8.3.1). Catalysed by propionate CoA-transferase: CP523_05140.
